Purine nucleoside salvage in Fictibacillus solisalsi

Class: Purine metabolism. Proteins placed by automatic annotation (unreviewed entries).

Member: purine-nucleoside phosphorylase (EC 2.4.2.1). Genes: SAMN04488137_1940 (A0A1G9W3G1), SAMN04488137_1941 (A0A1G9W483)
  a purine 2'-deoxy-D-ribonucleoside + phosphate = a purine nucleobase + 2-deoxy-alpha-D-ribose 1-phosphate [RHEA:36431]
